Organism: Massilia litorea. Proteins placed by automatic annotation (unreviewed entries).

Member: aconitate hydratase (EC 4.2.1.3); 2-methylisocitrate dehydratase (EC 4.2.1.99). Genes: acnB (LPB04_17580, A0A7L9U141)
  citrate = D-threo-isocitrate [RHEA:10336]
  (2S,3R)-3-hydroxybutane-1,2,3-tricarboxylate = 2-methyl-cis-aconitate + H2O [RHEA:17941]
Member: methylisocitrate lyase (EC 4.1.3.30). Genes: prpB (LPB04_22040, A0A7L9U5H6)
  (2S,3R)-3-hydroxybutane-1,2,3-tricarboxylate = pyruvate + succinate [RHEA:16809]

Pathway: propanoate degradation (organic acid metabolism) in Massilia litorea.
